Vitamins and Cofactor Biosynthesis in Actinopolyspora halophila DSM 43834
Subsystem of EMBL GEMs Actinopolyspora halophila DSM 43834, a genome-scale metabolic model of Actinopolyspora halophila DSM 43834. It holds 7 reactions and 6 genes.
The model file names no subsystems; reactions are grouped by the subsystem or pathway that their identifiers have in BiGG, VMH, KEGG or MetaCyc, so a group may be only a fragment of its pathway.

- CoA + H2O → 2 H+ + Pantetheine 4'-phosphate + Adenosine 3',5'-bisphosphate in the cytosol. Acyl Carrier Protein Synthase (EC 3.6.1.-), encoded by WP_017972864.1.
- 4-Amino-5-hydroxymethyl-2-methylpyrimidine + CTP → 4-Amino-2-methyl-5-phosphomethylpyrimidine + CDP + H+ in the cytosol. Hydroxymethylpyrimidine kinase (CTP), encoded by WP_017973055.1.
- 4-Amino-5-hydroxymethyl-2-methylpyrimidine + UTP → 4-Amino-2-methyl-5-phosphomethylpyrimidine + H+ + UDP in the cytosol. Hydroxymethylpyrimidine kinase (UTP), encoded by WP_017973055.1.
- 4-Amino-5-hydroxymethyl-2-methylpyrimidine + GTP → 4-Amino-2-methyl-5-phosphomethylpyrimidine + GDP + H+ in the cytosol. Hydroxymethylpyrimidine kinase (GTP), encoded by WP_017973055.1.
- 2-C-methyl-D-erythritol 2,4-cyclodiphosphate + H+ + Ferredoxin (reduced form 4:2) → 1-hydroxy-2-methyl-2-(E)-butenyl 4-diphosphate + H2O + Ferredoxin (oxidized form 4:2) in the cytosol. 2C-methyl-D-erythritol 2,4 cyclodiphosphate dehydratase, encoded by WP_017974048.1.
- D-4'-Phosphopantothenate + CTP + L-Cysteine → N-((R)-4-Phosphopantothenoyl)-L-cysteine + CDP + H+ + Phosphate in the cytosol. Phosphopantothenate-cysteine ligase (EC 6.3.2.5), encoded by WP_017973749.1 or WP_017975981.1.
- 3 FAD + Protoporphyrinogen IX → 3 FADH2 + Protoporphyrin in the cytosol. Protoporphyrinogen oxidase (anaerobic, FAD), encoded by WP_017975435.1.